Pathway: Carbon fixation pathways in prokaryotes - Desulfococcus multivorans
KEGG pathway dml00720
Organism: Desulfococcus multivorans (Prokaryotes > Bacteria > Thermodesulfobacteriota > Desulfococcus)
Projected from a reference pathway through KEGG orthologs, so not all of it need apply to this organism.
Class: Metabolism > Energy metabolism

Carbon fixation is an important pathway for autotrophs living in various environments. Plants and cyanobacteria fix CO2 as organic compounds using solar energy mainly by the reductive pentose phosphate cycle (also called Calvin cycle, Calvin-Benson cycle, or Calvin-Benson-Bassham cycle). There are, at least, five additional carbon fixation pathways known to exist in autotrophic bacteria and archaea, which differ in reducing compounds, energy source, and oxygen sensitivity of enzymes. (i) The reductive citric acid cycle (Arnon-Buchanan cycle) is found in microaerophiles and anaerobes, such as green sulfur bacteria. In one complete turn of this cycle, four molecules of CO2 are fixed by the enzymes that are sensitive to oxygen, resulting in the production of one molecule of oxaloacetate, which is itself an intermediate of the cycle. (ii) The reductive acetyl-CoA pathway (Wood-Ljungdahl pathway) is found in strictly anaerobic bacteria and archaea (Proteobacteria, Planctomycetes, Spirochaetes, and Euryarchaeota), some of which are methane-forming. A bifunctional enzyme, carbon monoxide dehydrogenase/acetyl-CoA synthase, catalyzes the reactions from CO2 to CO and from CO2 to a methyl group, and then to generate acetyl-CoA. (iii) The 3-hydroxypropionate bicycle is found in some green non-sulphur bacteria of the family Chloroflexaceae. In one complete turn of this bicycle, three molecules of bicarbonate are converted into one molecule of pyruvate. In addition, this bicycle provides the secondary benefit of useful intermediates for biosynthesis: acetyl-CoA, glyoxylate, and succinyl-CoA. (iv) The hydroxypropionate-hydroxybutyrate cycle is found in aerobic Crenarchaeota, Acidianus, Metallosphaera, and Sulfolobales. Some of the intermediates and the carboxylation reactions are the same as in the 3-hydroxypropionate bicycle. One complete turn of this cycle generates two molecules of acetyl-CoA, one of which is reutilized in the the cycle and the other is removed for cell material biosynthesis. (v) The dicarboxylate-hydroxybutyrate cycle was named after its intermediates: succinate (a kind of dicarboxylate) and hydroxybutyrate. This cycle has been found only in Ignicoccus hospitals, a strictly anaerobic hyperthermophilic archaea. Recent genome study suggests that this cycle may exist in Desulfurococcales (to which Ignicoccus belongs) and Thermoproteales (a taxon close to the origin of archaea). The first half of the cycle, from acetyl-CoA to succinate-CoA, corresponds to the reductive citric acid cycle and the latter half of the cycle, from succinate-CoA to two molecules of acetyl-CoA, corresponds to the hydroxypropionate-hydroxybutyrate cycle.

Reductive citrate cycle (Arnon-Buchanan cycle) (module M00173, partly present)
(1) Acetyl-CoA => Pyruvate. 2 Reduced ferredoxin + Acetyl-CoA + CO2 + 2 H+ <=> 2 Oxidized ferredoxin + Pyruvate + CoA (R01196, EC 1.2.7.1, 1.2.7.11). Catalysed by pyruvate ferredoxin oxidoreductase alpha subunit: porA (Dmul_18550); pyruvate ferredoxin oxidoreductase beta subunit: porB (Dmul_18540); pyruvate ferredoxin oxidoreductase gamma subunit: porC (Dmul_18570); 2-oxoglutarate/2-oxoacid ferredoxin oxidoreductase subunit alpha: korA1 (Dmul_01970), korA2 (Dmul_02830), korA3 (Dmul_14930), korA4 (Dmul_17100), vorB (Dmul_25150); 2-oxoglutarate/2-oxoacid ferredoxin oxidoreductase subunit beta: korB1 (Dmul_01980), korB2 (Dmul_02820), korB3 (Dmul_14940), korB4 (Dmul_17090), vorA (Dmul_25160); pyruvate-ferredoxin/flavodoxin oxidoreductase: por (Dmul_18340). Alternatively: Pyruvate + CoA + Oxidized flavodoxin <=> Acetyl-CoA + CO2 + Reduced flavodoxin (R10866, EC 1.2.8.1). Catalysed by pyruvate-ferredoxin/flavodoxin oxidoreductase: por.
(2) Pyruvate => Phosphoenolpyruvate. ATP + Pyruvate + H2O <=> AMP + Phosphoenolpyruvate + Orthophosphate (R00199, EC 2.7.9.2). Catalysed by pyruvate, water dikinase: ppsA1 (Dmul_15870). Alternatively: ATP + Pyruvate + Orthophosphate <=> AMP + Phosphoenolpyruvate + Diphosphate (R00206, EC 2.7.9.1). Catalysed by pyruvate, orthophosphate dikinase: ppdK (Dmul_17360), Dmul_30900.
(3) Phosphoenolpyruvate => Oxaloacetate. Orthophosphate + Oxaloacetate <=> H2O + Phosphoenolpyruvate + CO2 (R00345, EC 4.1.1.31). Catalysed by phosphoenolpyruvate carboxylase: ppc (Dmul_07730).
- Alternative to steps 2-3: Pyruvate => Oxaloacetate. ATP + Pyruvate + HCO3- <=> ADP + Orthophosphate + Oxaloacetate (R00344, EC 6.4.1.1). Catalysed by pyruvate carboxylase subunit B: pycB (Dmul_34140).
(4) Oxaloacetate => (S)-Malate. (S)-Malate + NAD+ <=> Oxaloacetate + NADH + H+ (R00342, EC 1.1.1.37). Catalysed by malate dehydrogenase: mdh (Dmul_21750).
(5) (S)-Malate <=> Fumarate. (S)-Malate <=> Fumarate + H2O (R01082, EC 4.2.1.2). Catalysed by fumarate hydratase, class I: fumA (Dmul_18350); fumarate hydratase, class II: fumC (Dmul_17790).
(6) Fumarate <=> Succinate. Quinone + Succinate <=> Hydroquinone + Fumarate (R02164, EC 1.3.5.1). Catalysed by succinate dehydrogenase flavoprotein subunit: sdhA (Dmul_27050); succinate dehydrogenase iron-sulfur subunit: sdhB (Dmul_27040); succinate dehydrogenase cytochrome b subunit: sdhC (Dmul_27060).
(7) Succinate => Succinyl-CoA. ATP + Succinate + CoA <=> ADP + Orthophosphate + Succinyl-CoA (R00405, EC 6.2.1.5). Catalysed by succinyl-CoA synthetase alpha subunit: sucD2 (Dmul_34160); succinyl-CoA synthetase beta subunit: sucC2 (Dmul_34150).
(8) Succinyl-CoA => 2-Oxoglutarate. 2 Reduced ferredoxin + Succinyl-CoA + CO2 + 2 H+ <=> 2 Oxidized ferredoxin + 2-Oxoglutarate + CoA (R01197, EC 1.2.7.11, 1.2.7.3). Catalysed by 2-oxoglutarate/2-oxoacid ferredoxin oxidoreductase subunit alpha: korA1, korA2, korA3, korA4, vorB; 2-oxoglutarate/2-oxoacid ferredoxin oxidoreductase subunit beta: korB1, korB2, korB3, korB4, vorA; 2-oxoglutarate ferredoxin oxidoreductase subunit delta: Dmul_02840, Dmul_17110, Dmul_25140; 2-oxoglutarate ferredoxin oxidoreductase subunit gamma: korC1 (Dmul_02810), korC2 (Dmul_17080), korC3 (Dmul_25170).
(9) 2-Oxoglutarate => Isocitrate. Isocitrate + NADP+ <=> 2-Oxoglutarate + CO2 + NADPH + H+ (R00267, EC 1.1.1.42). Catalysed by isocitrate dehydrogenase: icd (Dmul_08960).
(10) Isocitrate => cis-Aconitate. Isocitrate <=> cis-Aconitate + H2O (R01900, EC 4.2.1.3). Catalysed by aconitate hydratase: acnA (Dmul_10470).
(11) cis-Aconitate => Citrate. Citrate <=> cis-Aconitate + H2O (R01325, EC 4.2.1.3). Catalysed by aconitate hydratase: acnA.
(12) Citrate => (3S)-Citryl-CoA. Reaction R01322. No gene is listed for this step.
(13) (3S)-Citryl-CoA => Oxaloacetate + Acetyl-CoA. Reaction R00354. No gene is listed for this step.

Dicarboxylate-hydroxybutyrate cycle (module M00374, partly present)
(1) Acetyl-CoA => Pyruvate. Reaction R01196 (porA, porB, porC, korA1, korA2, korA3, korA4, vorB, korB1, korB2, korB3, korB4, vorA, por), as in step 1 of module M00173.
(2) Pyruvate => Phosphoenolpyruvate. Reaction R00199 (ppsA1), as in step 2 of module M00173.
(3) Phosphoenolpyruvate => Oxaloacetate. Reaction R00345 (ppc), as in step 3 of module M00173.
(4) Oxaloacetate => (S)-Malate. Reaction R00342 (mdh), as in step 4 of module M00173.
(5) (S)-Malate <=> Fumarate. Reaction R01082 (fumA, fumC), as in step 5 of module M00173.
(6) Fumarate <=> Succinate. Reaction R02164 (sdhA, sdhB, sdhC), as in step 6 of module M00173.
(7) Succinate => Succinyl-CoA. Reaction R00405 (sucD2, sucC2), as in step 7 of module M00173.
(8) Succinyl-CoA => Succinate semialdehyde. Reaction R09280. No gene is listed for this step.
(9) Succinate semialdehyde => 4-Hydroxybutanoic acid. Reaction R09281. No gene is listed for this step.
(10) 4-Hydroxybutanoic acid => 4-Hydroxybutyryl-CoA. Reaction R09279. No gene is listed for this step.
(11) 4-Hydroxybutyryl-CoA => Crotonoyl-CoA. Reaction R10782. No gene is listed for this step.
(12) Crotonoyl-CoA => (S)-3-Hydroxybutanoyl-CoA. (S)-3-Hydroxybutanoyl-CoA <=> Crotonoyl-CoA + H2O (R03026, EC 4.2.1.17). Catalysed by enoyl-CoA hydratase / 3-hydroxyacyl-CoA dehydrogenase: Dmul_24680, Dmul_24740.
(13) (S)-3-Hydroxybutanoyl-CoA => Acetoacetyl-CoA. (S)-3-Hydroxybutanoyl-CoA + NAD+ <=> Acetoacetyl-CoA + NADH + H+ (R01975, EC 1.1.1.35). Catalysed by enoyl-CoA hydratase / 3-hydroxyacyl-CoA dehydrogenase: Dmul_24680, Dmul_24740.
(14) Acetoacetyl-CoA => Acetyl-CoA. 2 Acetyl-CoA <=> CoA + Acetoacetyl-CoA (R00238, EC 2.3.1.9). Catalysed by acetyl-CoA C-acetyltransferase: atoB1 (Dmul_00850), thlA (Dmul_03570), atoB2 (Dmul_11540), Dmul_24960, thlA (Dmul_30450).

Reductive acetyl-CoA pathway (Wood-Ljungdahl pathway) (module M00377, partly present)
(1) CO2 => CO. CO + H2O + 2 Oxidized ferredoxin <=> CO2 + 2 Reduced ferredoxin + 2 H+ (R07157, EC 1.2.7.4). Catalysed by anaerobic carbon-monoxide dehydrogenase iron sulfur subunit: hydN (Dmul_02410), cooF (Dmul_19110); anaerobic carbon-monoxide dehydrogenase catalytic subunit: cooS1 (Dmul_09300), cooS2 (Dmul_19100), cdhA (Dmul_30840).
(2) From the substrate of step 1: CO2 => Formate. Formate + NADP+ <=> CO2 + NADPH + H+ (R00134, EC 1.17.1.10). Catalysed by formate dehydrogenase (NADP+) beta subunit: rnfB2 (Dmul_27610).
(3) Formate + Tetrahydrofolate => 10-Formyltetrahydrofolate. Tetrahydrofolate + Formate + ATP <=> ADP + Orthophosphate + 10-Formyltetrahydrofolate (R00943, EC 6.3.4.3). Catalysed by formate--tetrahydrofolate ligase: fhs (Dmul_25280).
(4) 10-Formyltetrahydrofolate => 5,10-Methenyltetrahydrofolate. 5,10-Methenyltetrahydrofolate + H2O <=> 10-Formyltetrahydrofolate + H+ (R01655, EC 3.5.4.9). Catalysed by methylenetetrahydrofolate dehydrogenase (NADP+) / methenyltetrahydrofolate cyclohydrolase: folD (Dmul_24230).
(5) 5,10-Methenyltetrahydrofolate => 5,10-Methylenetetrahydrofolate. 5,10-Methylenetetrahydrofolate + NADP+ <=> 5,10-Methenyltetrahydrofolate + NADPH (R01220, EC 1.5.1.5). Catalysed by methylenetetrahydrofolate dehydrogenase (NADP+) / methenyltetrahydrofolate cyclohydrolase: folD.
(6) 5,10-Methylenetetrahydrofolate => 5-Methyltetrahydrofolate. 5-Methyltetrahydrofolate + NAD+ <=> 5,10-Methylenetetrahydrofolate + NADH + H+ (R07168, EC 1.5.1.54). Catalysed by methylenetetrahydrofolate reductase (NADH): metF1 (Dmul_10890), metF2 (Dmul_28820).
(7) CO + 5-Methyltetrahydrofolate => Tetrahydrofolate + Acetyl-CoA. 5-Methyltetrahydrofolate + Co(I) corrinoid protein + H+ <=> Methyl-Co(III) corrinoid protein + Tetrahydrofolate (R02289, EC 2.1.1.258). Catalysed by 5-methyltetrahydrofolate corrinoid/iron sulfur protein methyltransferase: Dmul_15220, metH (Dmul_30880), Dmul_32250. Then: Acetyl-CoA + Co(I) corrinoid protein + H+ <=> CO + Methyl-Co(III) corrinoid protein + CoA (R08433, EC 2.3.1.169). Catalysed by acetyl-CoA synthase: cdhC (Dmul_30850). Alternatively: Tetrahydrofolate + Acetyl-CoA <=> 5-Methyltetrahydrofolate + CoA + CO (R10243, EC 2.1.1.258, 2.3.1.169). Catalysed by acetyl-CoA decarbonylase/synthase, CODH/ACS complex subunit delta: cdhD (Dmul_30830); acetyl-CoA decarbonylase/synthase, CODH/ACS complex subunit gamma: cdhE (Dmul_30860); acetyl-CoA synthase: cdhC; 5-methyltetrahydrofolate corrinoid/iron sulfur protein methyltransferase: Dmul_15220, metH, Dmul_32250.

Further reactions
- (S)-Methylmalonyl-CoA => (R)-Methylmalonyl-CoA. (R)-Methylmalonyl-CoA <=> (S)-Methylmalonyl-CoA (R02765, EC 5.1.99.1). Catalysed by methylmalonyl-CoA/ethylmalonyl-CoA epimerase: Dmul_24350, mce (Dmul_34090).
- (R)-Methylmalonyl-CoA <=> Succinyl-CoA (R00833, EC 5.4.99.2). Catalysed by methylmalonyl-CoA mutase: sbm (Dmul_34100).
- L-Malyl-CoA <=> Acetyl-CoA + Glyoxylate (R00473, EC 4.1.3.24). Catalysed by malyl-CoA/(S)-citramalyl-CoA lyase: Dmul_11170.
- Propanoyl-CoA => L-erythro-3-Methylmalyl-CoA. Propanoyl-CoA + Glyoxylate <=> L-erythro-3-Methylmalyl-CoA (R00934, EC 4.1.3.24). Catalysed by malyl-CoA/(S)-citramalyl-CoA lyase: Dmul_11170.
- (3S)-Citramalyl-CoA <=> Acetyl-CoA + Pyruvate (R00237, EC 4.1.3.25). Catalysed by malyl-CoA/(S)-citramalyl-CoA lyase: Dmul_11170.
- Acetate => Acetyl-CoA. ATP + Acetate + CoA <=> AMP + Diphosphate + Acetyl-CoA (R00235, EC 6.2.1.1). Catalysed by acetyl-CoA synthetase: acsA3 (Dmul_19320), acsA4 (Dmul_21830), acsA5 (Dmul_23620).

Compounds on the reference map, across all species
CO2; Pyruvate; Acetyl-CoA; 2-Oxoglutarate; Acetate; Oxaloacetate; Succinate; Glyoxylate; Formate; Phosphoenolpyruvate; Malonyl-CoA; Succinyl-CoA; Propanoyl-CoA; Tetrahydrofolate; Fumarate; 5,10-Methylenetetrahydrofolate; (S)-Malate; Citrate; 3-Oxopropanoate; Acetyl phosphate; Succinate semialdehyde; 10-Formyltetrahydrofolate; CO; HCO3-; Isocitrate; Acetoacetyl-CoA; cis-Aconitate; 5-Methyltetrahydrofolate; 5,10-Methenyltetrahydrofolate; (3S)-Citryl-CoA; (S)-Methylmalonyl-CoA; Crotonoyl-CoA; Propenoyl-CoA; 4-Hydroxybutanoic acid; (3S)-Citramalyl-CoA; 3-Hydroxypropanoate; (S)-3-Hydroxybutanoyl-CoA; (R)-Methylmalonyl-CoA; L-Malyl-CoA; 3-Hydroxypropionyl-CoA; L-erythro-3-Methylmalyl-CoA; 2-Methylfumaryl-CoA; 4-Hydroxybutyryl-CoA; 3-Methylfumaryl-CoA

Related pathways
- Carbon fixation by Calvin cycle
